Organism: Amborella trichopoda
Source: MapMan bin assignment (PLAZA 5.0)

Genes assigned to this bin (1):
- ATR0743G139

MapMan bin: RNA processing > pre-mRNA splicing > spliceosome assembly and disassembly > assembly factor (GEMIN2)
Identifier: 16.2.7.2
Parent bin: RNA processing > pre-mRNA splicing > spliceosome assembly and disassembly
